Organism: Actinotignum schaalii FB123-CNA-2. Proteins placed by automatic annotation (unreviewed entries).

Sub-pathway: D-fructose 6-phosphate from N-acetylneuraminate
Step 3 of 5: N-acylglucosamine-6-phosphate 2-epimerase (EC 5.1.3.9). Genes: nanE (HMPREF9237_00321, S2VP35)
  an N-acyl-D-glucosamine 6-phosphate = an N-acyl-D-mannosamine 6-phosphate [RHEA:23932]

Pathway: N-acetylneuraminate degradation (amino-sugar metabolism) in Actinotignum schaalii FB123-CNA-2.
